Lipoprotein biosynthesis (N-acyl transfer) in Beggiatoa leptomitoformis

Class: Protein modification. Proteins placed by automatic annotation (unreviewed entries).

Member: apolipoprotein N-acyltransferase (EC 2.3.1.269). Genes: lnt (BLE401_03240, A0A2N9YBF5)
  N-terminal S-1,2-diacyl-sn-glyceryl-L-cysteinyl-[lipoprotein] + a glycerophospholipid = N-acyl-S-1,2-diacyl-sn-glyceryl-L-cysteinyl-[lipoprotein] + a 2-acyl-sn-glycero-3-phospholipid + H(+) [RHEA:48228]
